L-methionine biosynthesis via salvage pathway in Mola mola

Class: Amino-acid biosynthesis. Proteins placed by automatic annotation (unreviewed entries).

Sub-pathway: S-methyl-5-thio-alpha-D-ribose 1-phosphate from S-methyl-5'-thioadenosine (phosphorylase route)
Step 1 of 1: S-methyl-5'-thioadenosine phosphorylase (EC 2.4.2.28). Genes: MTAP (A0A3Q3VY89)
  S-methyl-5'-thioadenosine + phosphate = 5-(methylsulfanyl)-alpha-D-ribose 1-phosphate + adenine [RHEA:11852]

Sub-pathway: L-methionine from S-methyl-5-thio-alpha-D-ribose 1-phosphate
Step 1 of 6: S-methyl-5-thioribose-1-phosphate isomerase (EC 5.3.1.23). Genes: MRI1 (A0A3Q3XB27)
  5-(methylsulfanyl)-alpha-D-ribose 1-phosphate = 5-(methylsulfanyl)-D-ribulose 1-phosphate [RHEA:19989]
Step 2 of 6: methylthioribulose 1-phosphate dehydratase (EC 4.2.1.109). Genes: APIP (A0A3Q3W3T1)
  5-(methylsulfanyl)-D-ribulose 1-phosphate = 5-methylsulfanyl-2,3-dioxopentyl phosphate + H2O [RHEA:15549]
Step 3 of 6: acireductone synthase (EC 3.1.3.77). Genes: ENOPH1 (A0A3Q3WG55)
  5-methylsulfanyl-2,3-dioxopentyl phosphate + H2O = 1,2-dihydroxy-5-(methylsulfanyl)pent-1-en-3-one + phosphate [RHEA:21700]
Step 5 of 6: acireductone dioxygenase (Fe(2+)-requiring) (EC 1.13.11.54); acireductone dioxygenase (Ni(2+)-requiring) (EC 1.13.11.53). Genes: ADI1 (A0A3Q4APK2)
  1,2-dihydroxy-5-(methylsulfanyl)pent-1-en-3-one + O2 = 4-methylsulfanyl-2-oxobutanoate + formate + 2 H(+) [RHEA:24504]
  1,2-dihydroxy-5-(methylsulfanyl)pent-1-en-3-one + O2 = 3-(methylsulfanyl)propanoate + CO + formate + 2 H(+) [RHEA:14161]
